A KEGG organism pathway
Organism: Nocardiopsis gilva (Prokaryotes > Bacteria > Actinomycetota > Nocardiopsis)
The steps and any description are KEGG's general ones. This genome's genes are matched to them by orthology.

Reaction sequence 1 (genes listed for only part of it):
(1) D-Glucose 1-phosphate => ADP-glucose. Reaction R00948. No gene is listed for this step.
(2) ADP-glucose => Amylose. Reaction R02421. No gene is listed for this step.
(3) Amylose <=> Starch (R02110, EC 2.4.1.18). Catalysed by 1,4-alpha-glucan branching enzyme: CDO52_22685.
(4) Starch => Maltodextrin. Reaction R11261. No gene is listed for this step.
(5) Maltodextrin <=> 1-alpha-D-[(1->4)-alpha-D-Glucosyl](n-1)-alpha-D-glucopyranoside (R01824, EC 5.4.99.15). Catalysed by (1->4)-alpha-D-glucan 1-alpha-D-glucosylmutase: treY (CDO52_13925).
(6) 1-alpha-D-[(1->4)-alpha-D-Glucosyl](n-1)-alpha-D-glucopyranoside => alpha,alpha-Trehalose. 1-alpha-D-[(1->4)-alpha-D-Glucosyl](n-1)-alpha-D-glucopyranoside + H2O <=> alpha,alpha-Trehalose + Maltodextrin (R11256, EC 3.2.1.141). Catalysed by maltooligosyltrehalose trehalohydrolase: treZ (CDO52_13940).

Further reactions:
- D-Glucose 1-phosphate => UDP-glucose. UTP + D-Glucose 1-phosphate <=> Diphosphate + UDP-glucose (R00289, EC 2.7.7.9). Catalysed by UTP--glucose-1-phosphate uridylyltransferase: galU (CDO52_06230).
- Starch => D-Glucose 1-phosphate. Starch + Orthophosphate <=> Amylose + D-Glucose 1-phosphate (R02111, EC 2.4.1.1). Catalysed by glycogen phosphorylase: CDO52_22665; 4-alpha-glucanotransferase: malQ (CDO52_20425).
- D-Glucose => D-Glucose 6-phosphate. ATP + D-Glucose <=> ADP + D-Glucose 6-phosphate (R00299, EC 2.7.1.2). Catalysed by glucokinase: glk (CDO52_15310); glucokinase: CDO52_05385, CDO52_11540.
- D-Glucose 6-phosphate <=> D-Fructose 6-phosphate (R00771, EC 5.3.1.9). Catalysed by glucose-6-phosphate isomerase: CDO52_16610.
- UDP-glucose + D-Glucose 6-phosphate => alpha,alpha'-Trehalose 6-phosphate. UDP-glucose + alpha-D-Glucose 6-phosphate <=> UDP + alpha,alpha'-Trehalose 6-phosphate (R02737, EC 2.4.1.15). Catalysed by trehalose 6-phosphate synthase: CDO52_05010.
- alpha,alpha'-Trehalose 6-phosphate => alpha,alpha-Trehalose. alpha,alpha'-Trehalose 6-phosphate + H2O <=> alpha,alpha-Trehalose + Orthophosphate (R02778, EC 3.1.3.12). Catalysed by trehalose 6-phosphate phosphatase: otsB (CDO52_04990).
- alpha,alpha-Trehalose => alpha,alpha'-Trehalose 6-phosphate. alpha,alpha-Trehalose + Protein N(pi)-phospho-L-histidine <=> alpha,alpha'-Trehalose 6-phosphate + Protein histidine (R02780, EC 2.7.1.201). Catalysed by sugar PTS system EIIA component: CDO52_24060.
- alpha-Maltose 1-phosphate => Amylose. alpha-Maltose 1-phosphate + Amylose(n) <=> Orthophosphate + Amylose(n+2) (R09994, EC 2.4.99.16). Catalysed by starch synthase (maltosyl-transferring): CDO52_22670.
- Cellobiose => D-Glucose. Cellobiose + H2O <=> 2 D-Glucose (R00306, EC 3.2.1.21). Catalysed by beta-glucosidase: CDO52_06815; beta-glucosidase: CDO52_20915.
- 6-Phospho-beta-D-glucosyl-(1,4)-D-glucose => D-Glucose 6-phosphate + D-Glucose. 6-Phospho-beta-D-glucosyl-(1,4)-D-glucose + H2O <=> D-Glucose + D-Glucose 6-phosphate (R00839, EC 3.2.1.86). Catalysed by 6-phospho-beta-glucosidase: CDO52_25855.
- Cellodextrin => Cellobiose + D-Glucose. Cellodextrin + (n-2) H2O <=> (n-2) D-Glucose + Cellobiose (R02887, EC 3.2.1.21). Catalysed by beta-glucosidase: CDO52_06815; beta-glucosidase: CDO52_20915.
- Starch <=> Dextrin + Maltose (R02112, EC 3.2.1.1). Catalysed by alpha-amylase: CDO52_11260.
- Maltose => D-Glucose. Maltose + H2O <=> 2 D-Glucose (R00028, EC 3.2.1.20). Catalysed by alpha-glucosidase: CDO52_09960, CDO52_13785.
- Maltose => Maltose 6'-phosphate. Protein N(pi)-phospho-L-histidine + Maltose <=> Protein histidine + Maltose 6'-phosphate (R04111, EC 2.7.1.208). Catalysed by sugar PTS system EIIA component: CDO52_24060.
- Maltose => D-Glucose + Amylose. Amylose + n D-Glucose <=> n Maltose (R05196, EC 2.4.1.25). Catalysed by 4-alpha-glucanotransferase: malQ.
- Maltose => alpha-Maltose 1-phosphate. ATP + Maltose <=> ADP + alpha-Maltose 1-phosphate (R09945, EC 2.7.1.175). Catalysed by maltokinase: CDO52_22680.
- Maltodextrin => Maltose. Maltodextrin + H2O <=> Maltose (R11262, EC 3.2.1.1). Catalysed by alpha-amylase: CDO52_11260.
- Sucrose => D-Glucose + D-Fructose. Sucrose + H2O <=> D-Fructose + D-Glucose (R00801, EC 3.2.1.20). Catalysed by alpha-glucosidase: CDO52_09960, CDO52_13785.
- D-Fructose => D-Fructose 6-phosphate. ATP + D-Fructose <=> ADP + D-Fructose 6-phosphate (R00760, EC 2.7.1.4). Catalysed by fructokinase: CDO52_22075.
- beta-D-Glucoside => D-Glucose. beta-D-Glucoside + H2O <=> D-Glucose + ROH (R03527, EC 3.2.1.21). Catalysed by beta-glucosidase: CDO52_06815; beta-glucosidase: CDO52_20915.

This pathway is Starch and sucrose metabolism - Nocardiopsis gilva.
KEGG pathway ngv00500
Class: Metabolism > Carbohydrate metabolism
